# Pentose and glucuronate interconversions - Rhizorhabdus dicambivorans
KEGG pathway rdi00040
Organism: Rhizorhabdus dicambivorans (Prokaryotes > Bacteria > Alphaproteobacteria > Rhizorhabdus)
The steps and any description are KEGG's general ones. This genome's genes are matched to them by orthology.
Class: Metabolism > Carbohydrate metabolism

Reactions:
* UDP-glucose <=> UDP-glucuronate. UDP-glucose + H2O + 2 NAD+ <=> UDP-glucuronate + 2 NADH + 2 H+ (R00286, EC 1.1.1.22). Catalysed by UDPglucose 6-dehydrogenase: CMV14_09445, CMV14_10620.
* D-Glucose 1-phosphate => UDP-glucose. UTP + D-Glucose 1-phosphate <=> Diphosphate + UDP-glucose (R00289, EC 2.7.7.9). Catalysed by UTP--glucose-1-phosphate uridylyltransferase: galU (CMV14_01885).
* 2-Dehydro-3-deoxy-D-gluconate <=> (4S)-4,6-Dihydroxy-2,5-dioxohexanoate. 2-Dehydro-3-deoxy-D-gluconate + NAD+ <=> (4S)-4,6-Dihydroxy-2,5-dioxohexanoate + NADH + H+ (R01542, EC 1.1.1.127). Catalysed by 2-dehydro-3-deoxy-D-gluconate 5-dehydrogenase: CMV14_20050.
* D-Ribulose 5-phosphate <=> D-Xylulose 5-phosphate (R01529, EC 5.1.3.1). Catalysed by ribulose-phosphate 3-epimerase: CMV14_04765.
